Hippo signaling pathway - fly - Lucilia sericata (common green bottle fly)
KEGG pathway lsq04391
Organism: Lucilia sericata (common green bottle fly) (Eukaryotes > Animals > Insects > Diptera)
Genes are placed on KEGG's reference pathway by orthology. The organism may not use every step.
Class: Environmental Information Processing > Signal transduction

Interactions and regulation (reference wiring, genes placed by orthology)
  ds binds ft.
  ft indirectly inhibits dachs.
  ft activates ex.
  dachs inhibits wts.
  wts inhibits yki by phosphorylation.
  ex binds Mer.
  ex activates hpo.
  Mer binds kibra.
  Mer activates 119613942 [SAV1]/119614943 [SAV1].
  kibra activates 119613942 [SAV1]/119614943 [SAV1].
  hpo activates wts and mats by phosphorylation.
  ed/fred binds ed/fred.
  ed/fred binds 119599624 [ACTB_G1] group (119599624 [ACTB_G1], 119605489 [ACTB_G1], 119610790 [ACTB_G1], 119613094 [ACTB_G1], 119614791 [ACTB_G1]).
  119599624 [ACTB_G1] group indirectly inhibits wts.
  dco activates ft by phosphorylation.
  lft activates ft.
  l(2)gl inhibits aPKC.
  aPKC indirectly activates Rassf.
  Rassf inhibits hpo.
  egr activates wgn.
  wgn indirectly activates bsk/119614071 [JNK]/119614072 [JNK].
  bsk/119614071 [JNK]/119614072 [JNK] indirectly inhibits wts.
  Gug binds ft.
  app indirectly activates dachs.
  p53 activates hpo.
  The complex of yki + 119610083 [TEAD] induces expression of dia/119603931 [DIA]/119603934 [DIA], 119612140 [CCNE], Myc, ex, kibra, crb, dally, wg, 119600580 [UPD]/119600586 [UPD]/119600592 [UPD] and vn.
  crb binds crb.
  crb activates ex.
  jub inhibits 119613942 [SAV1]/119614943 [SAV1] and wts.
  l(2)gl indirectly inhibits yki.
  The complex of hth + tsh + yki induces expression of Myc.

Genes
  lft (119616244): protein limb expression 1 homolog [K16673]
  ds (119606317): LOW QUALITY PROTEIN: protein dachsous [K16507]
  ft (119616093): cadherin-related tumor suppressor [K16669]
  dco (119601000): discs overgrown protein kinase [K08960; EC 2.7.11.1]
  Gug (119606251): LOW QUALITY PROTEIN: arginine-glutamic acid dipeptide repeats protein [K05628]
  app (119608399): palmitoyltransferase app isoform X1 [K16675; EC 2.3.1.225]
  dachs (119601462): unconventional myosin-IXb [K16677]
  l(2)gl (119603004): LOW QUALITY PROTEIN: lethal(2) giant larvae protein [K06094]
  aPKC (119609667): atypical protein kinase C isoform X1 [K06069; EC 2.7.11.13]
  Rassf (119613447): serine-rich adhesin for platelets [K09851]
  mts (119607042): serine/threonine-protein phosphatase PP2A [K04382; EC 3.1.3.16]
  Pp2A-29B (119613764): serine/threonine-protein phosphatase PP2A 65 kDa regulatory subunit isoform X1 [K03456]
  tws (119610938): protein phosphatase PP2A 55 kDa regulatory subunit isoform X1 [K04354]
  p53 (119608818): rho GTPase-activating protein gacU isoform X1 [K10149]
  egr (119600470): protein eiger isoform X1 [K16678]
  wgn (119602235): tumor necrosis factor receptor superfamily member wengen [K16679]
  bsk (119613959): stress-activated protein kinase JNK [K04440; EC 2.7.11.24]
  119614071: stress-activated protein kinase JNK-like [K04440; EC 2.7.11.24]
  119614072: stress-activated protein kinase JNK-like [K04440; EC 2.7.11.24]
  ed (119602532): titin [K16680]
  fred (119616088): hemicentin-2 isoform X1 [K16680]
  119599624: actin-57B [K05692]
  119605489: actin-5C [K05692]
  119610790: actin-87E [K05692]
  119613094: actin-5, muscle-specific [K05692]
  119614791: LOW QUALITY PROTEIN: actin, indirect flight muscle-like [K05692]
  crb (119600291): protein crumbs isoform X1 [K16681]
  baz (119604278): partitioning defective 3 homolog isoform X1 [K04237]
  par-6 (119602167): partitioning defective 6 homolog gamma [K06093]
  jub (119602238): LIM domain-containing protein jub [K16682]
  scrib (119616462): uncharacterized protein LOC119616462 isoform X1 [K16175]
  dlg1 (119604586): disks large 1 tumor suppressor protein isoform X1 [K12076]
  Dlg5 (119610226): disks large homolog 5 isoform X1 [K24050]
  ex (119606186): protein expanded isoform X1 [K16683]
  Mer (119601414): moesin/ezrin/radixin homolog 2 [K16684]
  kibra (119601005): protein kibra [K16685]
  hpo (119610874): serine/threonine-protein kinase hippo [K04412]
  119613942: scaffold protein salvador-like [K16686]
  119614943: scaffold protein salvador-like [K16686]
  wts (119612081): serine/threonine-protein kinase Warts [K08791; EC 2.7.11.1]
  mats (119610831): MOB kinase activator-like 1 [K06685]
  yki (119611671): transcriptional coactivator yorkie isoform X1 [K16687]
  14-3-3zeta (119610672): 14-3-3 protein zeta isoform X1 [K16197]
  14-3-3epsilon (119605292): 14-3-3 protein epsilon [K06630]
  Mad (119607546): LOW QUALITY PROTEIN: protein mothers against dpp [K04676]
  119610083: protein scalloped isoform X1 [K09448]
  hth (119604243): homeobox protein homothorax isoform X1 [K16672]
  tsh (119604723): protein teashirt [K09236]
  119603931: protein diaphanous-like [K16688]
  119603934: LOW QUALITY PROTEIN: protein diaphanous-like [K16688]
  dia (119606448): LOW QUALITY PROTEIN: protein diaphanous [K16688]
  119612140: G1/S-specific cyclin-E [K06626]
  Myc (119616068): myc protein [K04377]
  dally (119611288): division abnormally delayed protein [K02306]
  wg (119608002): protein wingless isoform X1 [K03209]
  119600580: uncharacterized protein LOC119600580 [K16689]
  119600586: uncharacterized protein LOC119600586 [K16689]
  119600592: uncharacterized protein LOC119600592 [K16689]
  vn (119601941): protein vein isoform X1 [K16690]
